Menaquinone biosynthesis in Rhodanobacter lindaniclasticus

Class: Quinol/quinone metabolism. Proteins placed by automatic annotation (unreviewed entries).

Sub-pathway: menaquinol from 1,4-dihydroxy-2-naphthoate
Step 2 of 2: demethylmenaquinone methyltransferase (EC 2.1.1.163); 2-methoxy-6-polyprenyl-1,4-benzoquinol methylase (EC 2.1.1.201). Genes: ubiE (B1991_16120, A0A4S3KBK0)
  a 2-demethylmenaquinol + S-adenosyl-L-methionine = a menaquinol + S-adenosyl-L-homocysteine + H(+) [RHEA:42640]
  a 2-methoxy-6-(all-trans-polyprenyl)benzene-1,4-diol + S-adenosyl-L-methionine = a 5-methoxy-2-methyl-3-(all-trans-polyprenyl)benzene-1,4-diol + S-adenosyl-L-homocysteine + H(+) [RHEA:28286]
